Organism: Homo sapiens

Components:
1. KDELR2 (ER lumen protein-retaining receptor 2, UniProt P33947)
2. DHRS7B (Peroxisomal reductase activating PPAR-gamma, UniProt Q6IAN0)
3. SFXN4 (Sideroflexin-4, UniProt Q6P4A7)
4. NDUFA11 (NADH dehydrogenase [ubiquinone] 1 alpha subcomplex subunit 11, UniProt Q86Y39)
5. SLC35E1 (Solute carrier family 35 member E1, UniProt Q96K37)
6. ABCB6 (ATP-binding cassette sub-family B member 6, UniProt Q9NP58)
7. SLC7A11 (Cystine/glutamate transporter, UniProt Q9UPY5)
8. SLC5A6 (Sodium-dependent multivitamin transporter, UniProt Q9Y289)

hu.MAP: huMAP3_07365.1
Evidence: machine learning method evidence used in automatic assertion (ECO:0008004)

Complex: Predicted complex ABCB6-DHRS7B-KDELR2-NDUFA11 and others
Complex Portal accession: CPX-22271